Drug metabolism in Caenorhabditis elegans (part 1 of 4)
Subsystem of Worm-GEM, a genome-scale metabolic model of Caenorhabditis elegans, version 2.1.0. It holds 572 reactions and 61 genes.

1. uptake of 1-OH-midazolam-glucuronide into hepatocytes
   1'-OH-midazolam-glucuronide [extracellular] ⇌ 1'-OH-midazolam-glucuronide [cytosol]
   Evidence: PMID 17498391

2. 1HMDGLUCitr
   1'-OH-midazolam-glucuronide [endoplasmic reticulum] ⇌ 1'-OH-midazolam-glucuronide [cytosol]

3. enoyl-CoA hydratase, EC 1.3.99.-, 4.2.1.17, 1.1.1.211, 2.3.1.16
   2 CoA + 2 FAD + 2 H2O + 2 NAD+ + 3'-S-hydroxy-pravastatin-CoA → 2 acetyl-CoA + 2 FADH2 + 2 H+ + 2 NADH + O2 + 3'-S-hydroxy-pravastatin-tetranor-CoA  (mitochondria)
   Genes: acdh-12 or ech-1.1 or ech-1.2 or hadb-1
   Evidence: PMID 1680649

4. 3HPVSTETCOAitm
   3'-S-hydroxy-pravastatin-tetranor-CoA [mitochondria] ⇌ 3'-S-hydroxy-pravastatin-tetranor-CoA [cytosol]

5. 3HPVSTETCOAitx
   3'-S-hydroxy-pravastatin-tetranor-CoA [peroxisome] ⇌ 3'-S-hydroxy-pravastatin-tetranor-CoA [cytosol]

6. 3HPVSTEThc
   H2O + 3'-S-hydroxy-pravastatin-tetranor-CoA → CoA + H+ + 3'-S-hydroxy-pravastatin-tetranor  (cytosol)

7. efflux of 3-S-hydroxy-pravastatin-tetranor into bile
   ATP [cytosol] + H2O [cytosol] + 3'-S-hydroxy-pravastatin-tetranor [cytosol] → ADP [cytosol] + H+ [cytosol] + Pi [cytosol] + 3'-S-hydroxy-pravastatin-tetranor [extracellular]
   Genes: mrp-1 or pgp-1 or wht-1 or wht-2 or wht-6 or wht-8
   Evidence: PMID 16714062, 17177112

8. exit of 3-S-hydroxy-pravastatin-tetranor into hepatic vein
   3'-S-hydroxy-pravastatin-tetranor [cytosol] ⇌ 3'-S-hydroxy-pravastatin-tetranor [extracellular]
   Evidence: PMID 1680649, 11192473, 9804052, 16714062, 18563955

9. formation of 3-methoxy-acetaminophen in hepatocytes
   SAM + 3-hydroxy-acetaminophen → H+ + SAH + 3-methoxy-acetaminophen  (cytosol)
   Evidence: PMID 6705983, 3936286, 12418493

10. sulphation of 3-methoxy-acetaminophen in hepatocytes
   PAPS + SAH + 3-methoxy-acetaminophen → PAP + SAM + sulphate-conjugate-3-methoxy-acetaminophen  (cytosol)
   Evidence: PMID 1026559, 11215692

11. PAPitr
   PAP [endoplasmic reticulum] ⇌ PAP [cytosol]

12. efflux of sulphate-conjugate-3-methoxy-acetaminophen into hepatic vein
   ATP [cytosol] + H2O [cytosol] + sulphate-conjugate-3-methoxy-acetaminophen [cytosol] → ADP [cytosol] + H+ [cytosol] + Pi [cytosol] + sulphate-conjugate-3-methoxy-acetaminophen [extracellular]
   Evidence: PMID 1026559, 11215692

13. 3MEACMPitr
   3-methoxy-acetaminophen [cytosol] ⇌ 3-methoxy-acetaminophen [endoplasmic reticulum]

14. glucuronidation of 3-methoxy-acetaminophen in hepatocytes, EC 2.4.1.17
   SAH + UDP-glucuronate + 3-methoxy-acetaminophen → SAM + UDP + glucuronide-conjugate of 3-methoxy-acetaminophen  (endoplasmic reticulum)
   Genes: ugt-61
   Evidence: PMID 1026559, 11215692

15. GLC3MEACPitr
   glucuronide-conjugate of 3-methoxy-acetaminophen [cytosol] ⇌ glucuronide-conjugate of 3-methoxy-acetaminophen [endoplasmic reticulum]

16. efflux of 3-OH-acetaminophen into hepatic vein
   ATP [cytosol] + H2O [cytosol] + 3-hydroxy-acetaminophen [cytosol] → ADP [cytosol] + H+ [cytosol] + Pi [cytosol] + 3-hydroxy-acetaminophen [extracellular]
   Evidence: PMID 1026559, 11215692

17. cytochrome P450 (3-alpha-iso-pravastatin), EC 1.14.13.-
   H+ + NADPH + O2 + 3-alpha-iso-pravastatin → H2O + NADP+ + 5,6-epoxy-3-alpha-iso-pravastatin  (endoplasmic reticulum)
   Genes: cyp-13A1 or cyp-13A10 or cyp-13A11 or cyp-13A2 or cyp-13A3 or cyp-13A4 or cyp-13A5 or cyp-13A6 or cyp-13A7 or cyp-13A8
   Evidence: PMID 9929499, 1680649, 9804052, 11192474

18. 56EPPVSitr
   5,6-epoxy-3-alpha-iso-pravastatin [endoplasmic reticulum] ⇌ 5,6-epoxy-3-alpha-iso-pravastatin [cytosol]

19. efflux of 5,6-epoxy-3-alpha-iso-pravastatin into bile
   ATP [cytosol] + H2O [cytosol] + 5,6-epoxy-3-alpha-iso-pravastatin [cytosol] → ADP [cytosol] + H+ [cytosol] + Pi [cytosol] + 5,6-epoxy-3-alpha-iso-pravastatin [extracellular]
   Genes: mrp-1 or pgp-1 or wht-1 or wht-2 or wht-6 or wht-8
   Evidence: PMID 16714062, 17177112

20. exit of 5,6-epoxy-3-alpha-iso-pravastatin into hepatic vein
   5,6-epoxy-3-alpha-iso-pravastatin [cytosol] ⇌ 5,6-epoxy-3-alpha-iso-pravastatin [extracellular]
   Evidence: PMID 1680649, 11192473, 9804052, 16714062, 18563955

21. excretion of 5-hydroxy-fluvastatin-glucuronide
   5-hydroxy-fluvastatin-glucuronide [cytosol] ⇌ 5-hydroxy-fluvastatin-glucuronide [extracellular]
   Evidence: PMID 8104114, 11368292

22. conversion of 6-beta-carboxy simvastatin lactone to acid form, EC 3.1.1.2
   H2O + 6'-beta-carboxy-simvastatin-lactone form → H+ + 6'-beta-carboxy-simvastatin-acid form  (cytosol)
   Genes: poml-4
   Evidence: PMID 1976071, 9321523

23. efflux of 6-beta-carboxy-simvastatin-acid form into bile
   ATP [cytosol] + H2O [cytosol] + 6'-beta-carboxy-simvastatin-acid form [cytosol] → ADP [cytosol] + H+ [cytosol] + Pi [cytosol] + 6'-beta-carboxy-simvastatin-acid form [extracellular]
   Evidence: PMID 19482594, 16321621, 15497697
   Note: ISBN:9780071769396

24. uptake of 6-beta-hydroxy-lovastatin by hepatocytes
   6'-beta-hydroxy-lovastatin lactone form [extracellular] ⇌ 6'-beta-hydroxy-lovastatin lactone form [cytosol]
   Evidence: PMID 16714062, 19785645

25. conversion of lactone form of 6-beta-hydroxy-lovastatin to acid form, EC 3.1.1.2
   H2O + 6'-beta-hydroxy-lovastatin lactone form → H+ + 6'-beta-hydroxy-lovastatin-acid form  (cytosol)
   Genes: poml-4
   Evidence: PMID 7905377

26. acid catalyzed rearrangement of 6-beta-hydroxy-lovastatin-acid form
   6'-beta-hydroxy-lovastatin-acid form → 3'-hydroxy-iso-delta-4',5'-hydroxy acid form of lovastatin  (cytosol)
   Evidence: PMID 7905377

27. release of 3-hydroxy-iso-delta-4,5-hydroxy acid form of lovastatin into bile
   ATP [cytosol] + H2O [cytosol] + 3'-hydroxy-iso-delta-4',5'-hydroxy acid form of lovastatin [cytosol] → ADP [cytosol] + H+ [cytosol] + Pi [cytosol] + 3'-hydroxy-iso-delta-4',5'-hydroxy acid form of lovastatin [extracellular]
   Genes: pgp-1 or pgp-9

28. 6HLVSTACIDitr
   6'-beta-hydroxy-lovastatin-acid form [endoplasmic reticulum] ⇌ 6'-beta-hydroxy-lovastatin-acid form [cytosol]

29. 6HLVSTitr
   6'-beta-hydroxy-lovastatin lactone form [endoplasmic reticulum] ⇌ 6'-beta-hydroxy-lovastatin lactone form [cytosol]

30. conversion of 6-beta-hydroxy-methyl simvastatin lactone to acid form, EC 3.1.1.2
   H2O + 6'-beta-hydroxy-methyl-simvastatin-lactone form → H+ + 6'-beta-hydroxy-methyl-simvastatin-acid form  (cytosol)
   Genes: poml-4
   Evidence: PMID 1976071, 9321523

31. efflux of 6-beta-hydroxy-methyl-simvastatin-acid into bile
   ATP [cytosol] + H2O [cytosol] + 6'-beta-hydroxy-methyl-simvastatin-acid form [cytosol] → ADP [cytosol] + H+ [cytosol] + Pi [cytosol] + 6'-beta-hydroxy-methyl-simvastatin-acid form [extracellular]
   Evidence: PMID 19482594, 16321621, 15497697
   Note: ISBN:9780071769396

32. uptake of 6-exomethylene-lovastatin by hepatocytes
   6'-exomethylene-lovastatin lactone form [extracellular] ⇌ 6'-exomethylene-lovastatin lactone form [cytosol]
   Evidence: PMID 16714062, 19785645

33. conversion of lactone form of 6-exomethylene-lovastatin to acid form, EC 3.1.1.2
   H2O + 6'-exomethylene-lovastatin lactone form → H+ + 6'-exomethylene-lovastatin-acid form  (cytosol)
   Genes: poml-4
   Evidence: PMID 9929499, 15772423, 1929403

34. release of 6-exomethylene-lovastatin-acid form into bile
   ATP [cytosol] + H2O [cytosol] + 6'-exomethylene-lovastatin-acid form [cytosol] → ADP [cytosol] + H+ [cytosol] + Pi [cytosol] + 6'-exomethylene-lovastatin-acid form [extracellular]
   Genes: pgp-1 or pgp-9

35. 6MELVACIDitr
   6'-exomethylene-lovastatin-acid form [endoplasmic reticulum] ⇌ 6'-exomethylene-lovastatin-acid form [cytosol]

36. 6MELVSTitr
   6'-exomethylene-lovastatin lactone form [endoplasmic reticulum] ⇌ 6'-exomethylene-lovastatin lactone form [cytosol]

37. excretion of 6-hydroxy-fluvastatin-glucuronide
   6-hydroxy-fluvastatin-glucuronide [cytosol] ⇌ 6-hydroxy-fluvastatin-glucuronide [extracellular]
   Evidence: PMID 8104114, 11368292

38. efflux of 6-hydroxy-fluvastatin into bile for excretion into faeces
   ATP [cytosol] + H2O [cytosol] + 6-hydroxy-fluvastatin [cytosol] → ADP [cytosol] + H+ [cytosol] + Pi [cytosol] + 6-hydroxy-fluvastatin [extracellular]
   Evidence: PMID 16046661, 16026004, 11368292
   Note: ISBN:9780071769396

39. cytochrome P450 (3-alpha-iso-pravastatin), EC 1.14.13.-
   H+ + NADPH + O2 + 3-alpha-iso-pravastatin → H2O + NADP+ + 7-hydroxy-3-alpha-iso-pravastatin  (endoplasmic reticulum)
   Genes: cyp-13A1 or cyp-13A10 or cyp-13A11 or cyp-13A2 or cyp-13A3 or cyp-13A4 or cyp-13A5 or cyp-13A6 or cyp-13A7 or cyp-13A8
   Evidence: PMID 9929499, 1680649, 9804052, 11192474

40. 7HPVSitr
   7-hydroxy-3-alpha-iso-pravastatin [endoplasmic reticulum] ⇌ 7-hydroxy-3-alpha-iso-pravastatin [cytosol]

41. efflux of 7-hydroxy-3-alpha-iso-pravastatin into bile
   ATP [cytosol] + H2O [cytosol] + 7-hydroxy-3-alpha-iso-pravastatin [cytosol] → ADP [cytosol] + H+ [cytosol] + Pi [cytosol] + 7-hydroxy-3-alpha-iso-pravastatin [extracellular]
   Genes: mrp-1 or pgp-1 or wht-1 or wht-2 or wht-6 or wht-8
   Evidence: PMID 16714062, 17177112

42. exit of 7-hydroxy-3-alpha-iso-pravastatin into hepatic vein
   7-hydroxy-3-alpha-iso-pravastatin [cytosol] ⇌ 7-hydroxy-3-alpha-iso-pravastatin [extracellular]
   Evidence: PMID 1680649, 11192473, 9804052, 16714062, 18563955

43. uptake of allopurinol by the enterocytes
   H+ [extracellular] + allopurinol [extracellular] → H+ [cytosol] + allopurinol [cytosol]
   Evidence: PMID 17655371

44. oxidation of allopurinol to oxypurinol in hepatocytes, EC 1.17.3.2, 1.2.3.1
   H2O + O2 + allopurinol → H2O2 + oxypurinol  (cytosol)
   Genes: xdh-1
   Evidence: PMID 17655371

45. conjugation of oxypurinol to oxypurinol-1-riboside
   oxypurinol + udp-ribose → H+ + UDP + oxypurinol-1-riboside  (cytosol)
   Evidence: PMID 17655371
   Note: ISBN:9780748760114

46. release of oxypurinol-1-riboside into hepatic vein
   oxypurinol-1-riboside [cytosol] ⇌ oxypurinol-1-riboside [extracellular]
   Evidence: PMID 17655371

47. conjugation of oxypurinol to oxypurinol-7-riboside
   oxypurinol + udp-ribose → H+ + UDP + oxypurinol-7-riboside  (cytosol)
   Evidence: PMID 17655371
   Note: ISBN:9780748760114

48. release of oxypurinol-7-riboside into hepatic vein
   oxypurinol-7-riboside [cytosol] ⇌ oxypurinol-7-riboside [extracellular]
   Evidence: PMID 17655371

49. uptake of oxypurinol by hepatocytes
   oxypurinol [extracellular] ⇌ oxypurinol [cytosol]
   Genes: str-176
   Evidence: PMID 17655371

50. release of oxypurinol into portal blood
   H+ [cytosol] + oxypurinol [cytosol] ⇌ H+ [extracellular] + oxypurinol [extracellular]
   Evidence: PMID 17655371

51. uptake of allopurinol by the hepatocytes
   allopurinol [extracellular] ⇌ allopurinol [cytosol]
   Genes: str-176
   Evidence: PMID 17655371

52. uptake of allopurinol by the enterocytes
   Na+ [extracellular] + allopurinol [extracellular] → Na+ [cytosol] + allopurinol [cytosol]
   Genes: slc-28.1 or slc-28.2
   Evidence: PMID 14625347, 17722647

53. efflux of AM1Ac-cyclosporine into hepatic vein
   AM1Ac (cyclosporine) [cytosol] ⇌ AM1Ac (cyclosporine) [extracellular]
   Evidence: PMID 1788988, 8361996, 8595701, 3276417
   Note: https://link.springer.com/chapter/10.1007/978-1-4419-0840-7_2

54. efflux of AM1c-glucuronide into bile
   ATP [cytosol] + H2O [cytosol] + AM1c-glucuronide (cyclosporine) [cytosol] → ADP [cytosol] + H+ [cytosol] + Pi [cytosol] + AM1c-glucuronide (cyclosporine) [extracellular]
   Evidence: PMID 8361996, 8595701, 3276417, 1788988
   Note: https://link.springer.com/chapter/10.1007/978-1-4419-0840-7_2

55. release of S-carboxy ibuprofen glucuronide into hepatic vein
   S-carboxy ibuprofen glucuronide [cytosol] ⇌ S-carboxy ibuprofen glucuronide [extracellular]
   Evidence: PMID 9515184

56. hydrolysis of cerivastatin-M31 (lactone) to M23
   H2O + cerivastatin-M31 → H+ + cerivastatin-M23  (cytosol)
   Evidence: PMID 9172950, 11950779, 15801541

57. efflux of cerivastatin-M23 into bile, EC 7.6.2.2
   ATP [cytosol] + H2O [cytosol] + cerivastatin-M23 [cytosol] → ADP [cytosol] + H+ [cytosol] + Pi [cytosol] + cerivastatin-M23 [extracellular]
   Genes: wht-1 or wht-2 or wht-6 or wht-8
   Note: https://link.springer.com/chapter/10.1007/978-1-4419-0840-7_2

58. exit of cerivastatin-M23 into hepatic vein
   cerivastatin-M23 [cytosol] ⇌ cerivastatin-M23 [extracellular]
   Evidence: PMID 10976657

59. exit of deoxy-fluvastatin-dinor into hepatic vein for excretion in urine
   deoxy-fluvastatin-dinor [cytosol] ⇌ deoxy-fluvastatin-dinor [extracellular]
   Evidence: PMID 8104114, 11368292

60. efflux of N-desisopropyl-fluvastatin into bile for excretion into faeces
   ATP [cytosol] + H2O [cytosol] + N-desisopropyl-fluvastatin [cytosol] → ADP [cytosol] + H+ [cytosol] + Pi [cytosol] + N-desisopropyl-fluvastatin [extracellular]
   Evidence: PMID 16046661, 16026004, 11368292
   Note: ISBN:9780071769396

61. efflux of 31-O-Desmethyl,19-Hydroxy,37, 39-Epoxy-tacrolimus into bile
   ATP [cytosol] + H2O [cytosol] + 31-O-Desmethyl,19-Hydroxy,37, 39-Epoxy-tacrolimus [cytosol] → ADP [cytosol] + H+ [cytosol] + Pi [cytosol] + 31-O-Desmethyl,19-Hydroxy,37, 39-Epoxy-tacrolimus [extracellular]
   Evidence: PMID 10348790, 17965516, 12190331, 7534100

62. exit of 31-O-Desmethyl,19-Hydroxy,37, 39-Epoxy-tacrolimus into hepatic vein
   31-O-Desmethyl,19-Hydroxy,37, 39-Epoxy-tacrolimus [cytosol] → 31-O-Desmethyl,19-Hydroxy,37, 39-Epoxy-tacrolimus [extracellular]
   Evidence: PMID 10348790, 17965516, 12190331, 7534100

63. excretion of des-isopropyl-dihydro-fluvastatin...
   des-isopropyl-dihydro-fluvastatin-tetranor-glucuronide [cytosol] ⇌ des-isopropyl-dihydro-fluvastatin-tetranor-glucuronide [extracellular]
   Evidence: PMID 8104114, 11368292

64. excretion of des-isopropyl-dihydro-fluvastatin-tetranor
   des-isopropyl-dihydro-fluvastatin-tetranor [cytosol] ⇌ des-isopropyl-dihydro-fluvastatin-tetranor [extracellular]
   Evidence: PMID 8104114, 11368292

65. efflux of glucuronide-conjugate of 3-methoxy-acetaminophen into hepatic vein
   ATP [cytosol] + H2O [cytosol] + glucuronide-conjugate of 3-methoxy-acetaminophen [cytosol] → ADP [cytosol] + H+ [cytosol] + Pi [cytosol] + glucuronide-conjugate of 3-methoxy-acetaminophen [extracellular]
   Evidence: PMID 1026559, 11215692

66. efflux of glucuronide-thiomethyl-acetaminophen conjugate into hepatic vein
   ATP [cytosol] + H2O [cytosol] + glucuronide-thiomethyl-acetaminophen conjugate [cytosol] → ADP [cytosol] + H+ [cytosol] + Pi [cytosol] + glucuronide-thiomethyl-acetaminophen conjugate [extracellular]
   Evidence: PMID 1026559, 11215692

67. uptake of ibuprofen-R into hepatocytes
   urate [cytosol] + ibuprofen-R [extracellular] ⇌ urate [extracellular] + ibuprofen-R [cytosol]
   Evidence: PMID 9918568, 21389119, 10462545, 18309312, 12883891

68. uptake of ibuprofen-S into hepatocytes
   urate [cytosol] + ibuprofen-S [extracellular] ⇌ urate [extracellular] + ibuprofen-S [cytosol]
   Evidence: PMID 9918568, 21389119, 10462545, 18309312, 12883891

69. biliary excretion of ibuprofen from hepatocytes
   ATP [cytosol] + H2O [cytosol] + ibuprofen-S [cytosol] → ADP [cytosol] + H+ [cytosol] + Pi [cytosol] + ibuprofen-S [extracellular]
   Evidence: PMID 20032540

70. passive diffusion of ibuprofen_S
   ibuprofen-S [extracellular] ⇌ ibuprofen-S [cytosol]
   Evidence: PMID 20726987

71. IBUP_Sitr
   ibuprofen-S [cytosol] ⇌ ibuprofen-S [endoplasmic reticulum]

72. glucuronidation of ibuprofen in hepatocytes, EC 2.4.1.17
   UDP-glucuronate + ibuprofen-S → UDP + ibuprofen acyl glucuronide  (endoplasmic reticulum)
   Genes: ugt-61
   Evidence: PMID 21862693, 11154740, 10836148, 20926620

73. IBUPGLUCitr
   ibuprofen acyl glucuronide [endoplasmic reticulum] ⇌ ibuprofen acyl glucuronide [cytosol]

74. uptake of ibuprofen acyl glucuronide into hepatocytes
   ibuprofen acyl glucuronide [extracellular] ⇌ ibuprofen acyl glucuronide [cytosol]

75. release of iboprofen acyl glucuronides into the portal blood
   ATP [cytosol] + H2O [cytosol] + ibuprofen acyl glucuronide [cytosol] → ADP [cytosol] + H+ [cytosol] + Pi [cytosol] + ibuprofen acyl glucuronide [extracellular]
   Evidence: PMID 19889793

76. oxidation of S-ibuprofen to 1-hydroxy ibuprofen, EC 1.14.13.-
   H+ + NADPH + O2 + ibuprofen-S → 1-hydroxy S-ibuprofen + H2O + NADP+  (endoplasmic reticulum)
   Genes: cyp-33C4 or cyp-33D1 or cyp-33D3
   Evidence: PMID 12296989

77. glucuronidation of 1-hydroxy ibuprofen, EC 2.4.1.17
   1-hydroxy S-ibuprofen + UDP-glucuronate → 1-hydroxy S-ibuprofen-glucuronide + UDP  (endoplasmic reticulum)
   Genes: ugt-61
   Evidence: PMID 9515184

78. 1HIBUPGLUitr
   1-hydroxy S-ibuprofen-glucuronide [endoplasmic reticulum] ⇌ 1-hydroxy S-ibuprofen-glucuronide [cytosol]

79. release of 1-hydroxy S-ibuprofen-glucuronide into hepatic vein
   1-hydroxy S-ibuprofen-glucuronide [cytosol] ⇌ 1-hydroxy S-ibuprofen-glucuronide [extracellular]
   Evidence: PMID 9515184

80. 1HIBUP_Sitr
   1-hydroxy S-ibuprofen [endoplasmic reticulum] ⇌ 1-hydroxy S-ibuprofen [cytosol]

81. release of 1-hydroxy-ibuprofen into hepatic vein
   1-hydroxy S-ibuprofen [cytosol] ⇌ 1-hydroxy S-ibuprofen [extracellular]
   Evidence: PMID 9515184

82. oxidation of S-ibuprofen to 2-hydroxy-ibuprofen in heaptocytes, EC 1.14.13.-, 1.14.14.1
   H+ + NADPH + O2 + ibuprofen-S → H2O + NADP+ + 2-hydroxy-S-ibuprofen  (endoplasmic reticulum)
   Genes: cyp-33C4 or cyp-33D1 or cyp-33D3 or cyp-33A1 or cyp-33B1 or cyp-33C1 or cyp-33C11 or cyp-33C2 or cyp-33C3 or cyp-33C5 or cyp-33C6 or cyp-33C7 or cyp-33C8 or cyp-33C9 or cyp-13A1 or cyp-13A10 or cyp-13A11 or cyp-13A2 or cyp-13A3 or cyp-13A4 or cyp-13A5 or cyp-13A6 or cyp-13A7 or cyp-13A8
   Evidence: PMID 9296349, 12296989, 18787056

83. glucuronidation of S-2-hydroxy ibuprofen, EC 2.4.1.17
   UDP-glucuronate + 2-hydroxy-S-ibuprofen → UDP + 2-hydroxy S-ibuprofen-glucuronide  (endoplasmic reticulum)
   Genes: ugt-61
   Evidence: PMID 9515184

84. 2HIBUPGLUC_Sitr
   2-hydroxy S-ibuprofen-glucuronide [endoplasmic reticulum] ⇌ 2-hydroxy S-ibuprofen-glucuronide [cytosol]

85. release of 2-hydroxy S-ibuprofen-glucuronide into hepatic vein
   2-hydroxy S-ibuprofen-glucuronide [cytosol] ⇌ 2-hydroxy S-ibuprofen-glucuronide [extracellular]
   Evidence: PMID 9515184

86. 2HIBUP_Sitr
   2-hydroxy-S-ibuprofen [endoplasmic reticulum] ⇌ 2-hydroxy-S-ibuprofen [cytosol]

87. release of S-2-hydroxy-ibuprofen into hepatic vein
   2-hydroxy-S-ibuprofen [cytosol] ⇌ 2-hydroxy-S-ibuprofen [extracellular]
   Evidence: PMID 9515184

88. oxidation of S-ibuprofen to 3-hydroxy-ibuprofen in heaptocytes, EC 1.14.13.-, 1.14.14.1
   H+ + NADPH + O2 + ibuprofen-S → H2O + NADP+ + 3-hydroxy S-ibuprofen  (endoplasmic reticulum)
   Genes: cyp-33C4 or cyp-33D1 or cyp-33D3 or cyp-33A1 or cyp-33B1 or cyp-33C1 or cyp-33C11 or cyp-33C2 or cyp-33C3 or cyp-33C5 or cyp-33C6 or cyp-33C7 or cyp-33C8 or cyp-33C9 or cyp-13A1 or cyp-13A10 or cyp-13A11 or cyp-13A2 or cyp-13A3 or cyp-13A4 or cyp-13A5 or cyp-13A6 or cyp-13A7 or cyp-13A8
   Evidence: PMID 9296349, 18787056

89. glucuronidation of S-3-hydroxy ibuprofen, EC 2.4.1.17
   UDP-glucuronate + 3-hydroxy S-ibuprofen → UDP + 3-hydroxy S-ibuprofen-glucuronide  (endoplasmic reticulum)
   Genes: ugt-61
   Evidence: PMID 9515184

90. 3HIBUPGLUC_Sitr
   3-hydroxy S-ibuprofen-glucuronide [endoplasmic reticulum] ⇌ 3-hydroxy S-ibuprofen-glucuronide [cytosol]

91. release of 3-hydroxy S-ibuprofen-glucuronide into hepatic vein
   3-hydroxy S-ibuprofen-glucuronide [cytosol] ⇌ 3-hydroxy S-ibuprofen-glucuronide [extracellular]
   Evidence: PMID 9515184

92. 3HIBUP_Sitr
   3-hydroxy S-ibuprofen [endoplasmic reticulum] ⇌ 3-hydroxy S-ibuprofen [cytosol]

93. release of S-3-hydroxy-ibuprofen into hepatic vein
   3-hydroxy S-ibuprofen [cytosol] ⇌ 3-hydroxy S-ibuprofen [extracellular]
   Evidence: PMID 9515184

94. oxidation of S-3-hydroxy ibuprofen to S-carboxy ibuprofen, EC 1.14.13.-
   O2 + 3-hydroxy S-ibuprofen → H+ + H2O + S-carboxy ibuprofen  (cytosol)
   Genes: cyp-33C4 or cyp-33D1 or cyp-33D3
   Evidence: PMID 9515184, 12296989, 9296349

95. release of S-carboxy ibuprofen into hepatic vein
   S-carboxy ibuprofen [cytosol] ⇌ S-carboxy ibuprofen [extracellular]
   Evidence: PMID 9515184

96. CARIBUP_Sitr
   S-carboxy ibuprofen [cytosol] ⇌ S-carboxy ibuprofen [endoplasmic reticulum]

97. glucuronidation of S-carboxy ibuprofen, EC 2.4.1.17
   UDP-glucuronate + S-carboxy ibuprofen → UDP + S-carboxy ibuprofen glucuronide  (endoplasmic reticulum)
   Genes: ugt-61
   Evidence: PMID 9515184

98. CARIBUPGLU_Sitr
   S-carboxy ibuprofen glucuronide [cytosol] ⇌ S-carboxy ibuprofen glucuronide [endoplasmic reticulum]

99. thioesterification of ibuprofen_R in hepatocytes, EC 6.2.1.3
   ATP + CoA + ibuprofen-R → AMP + PPi + ibuprofen-CoA-R form  (cytosol)
   Genes: acs-13
   Evidence: PMID 10725307, 1859831, 8381432, 18988084

100. chiral conversion of R to S form of iburpofen in hepatocytes, EC 5.1.99.4
   ibuprofen-CoA-R form ⇌ ibuprofen-CoA-S form  (cytosol)
   Genes: C24A3.4 or ZK892.4
   Evidence: PMID 8381432, 19949916

101. hydrolysis of ibuprofen-CoA in hepatocytes, EC 3.1.2.2, 3.1.2.27, 3.1.2.-
   H2O + ibuprofen-CoA-S form → CoA + H+ + ibuprofen-S  (cytosol)
   Genes: C37H5.13 or F25E2.3 or T05E7.1
   Evidence: PMID 9299485

102. taurine conjugation of S-ibuprofen
   taurine + ibuprofen-CoA-S form → CoA + H+ + taurine conjugate of S-ibuprofen  (cytosol)

103. release of taurine conjugate of S-ibuprofen into hepatic vein
   taurine conjugate of S-ibuprofen [cytosol] ⇌ taurine conjugate of S-ibuprofen [extracellular]
   Evidence: PMID 9515184

104. passive diffusion of ibuprofen_R
   ibuprofen-R [extracellular] ⇌ ibuprofen-R [cytosol]
   Evidence: PMID 20726987

105. IBUP_Ritr
   ibuprofen-R [cytosol] ⇌ ibuprofen-R [endoplasmic reticulum]

106. oxidation of R-ibuprofen to 2-hydroxy-ibuprofen in heaptocytes, EC 1.14.13.-, 1.14.14.1
   H+ + NADPH + O2 + ibuprofen-R → H2O + NADP+ + 2-hydroxy-R-ibuprofen  (endoplasmic reticulum)
   Genes: cyp-33C4 or cyp-33D1 or cyp-33D3 or cyp-33A1 or cyp-33B1 or cyp-33C1 or cyp-33C11 or cyp-33C2 or cyp-33C3 or cyp-33C5 or cyp-33C6 or cyp-33C7 or cyp-33C8 or cyp-33C9 or cyp-13A1 or cyp-13A10 or cyp-13A11 or cyp-13A2 or cyp-13A3 or cyp-13A4 or cyp-13A5 or cyp-13A6 or cyp-13A7 or cyp-13A8
   Evidence: PMID 9296349, 18787056

107. 2HIBUP_Ritr
   2-hydroxy-R-ibuprofen [endoplasmic reticulum] ⇌ 2-hydroxy-R-ibuprofen [cytosol]

108. release of R-2-hydroxy-ibuprofen into hepatic vein
   2-hydroxy-R-ibuprofen [cytosol] ⇌ 2-hydroxy-R-ibuprofen [extracellular]
   Evidence: PMID 9515184

109. oxidation of R-ibuprofen to 3-hydroxy-ibuprofen in heaptocytes, EC 1.14.13.-, 1.14.14.1
   H+ + NADPH + O2 + ibuprofen-R → H2O + NADP+ + 3-hydroxy R-ibuprofen  (endoplasmic reticulum)
   Genes: cyp-33C4 or cyp-33D1 or cyp-33D3 or cyp-33A1 or cyp-33B1 or cyp-33C1 or cyp-33C11 or cyp-33C2 or cyp-33C3 or cyp-33C5 or cyp-33C6 or cyp-33C7 or cyp-33C8 or cyp-33C9 or cyp-13A1 or cyp-13A10 or cyp-13A11 or cyp-13A2 or cyp-13A3 or cyp-13A4 or cyp-13A5 or cyp-13A6 or cyp-13A7 or cyp-13A8
   Evidence: PMID 9296349, 18787056

110. 3HIBUP_Ritr
   3-hydroxy R-ibuprofen [endoplasmic reticulum] ⇌ 3-hydroxy R-ibuprofen [cytosol]

111. release of R-3-hydroxy-ibuprofen into hepatic vein
   3-hydroxy R-ibuprofen [cytosol] ⇌ 3-hydroxy R-ibuprofen [extracellular]
   Evidence: PMID 9515184

112. oxidation of R-3-hydroxy ibuprofen to R-carboxy ibuprofen, EC 1.14.13.-
   O2 + 3-hydroxy R-ibuprofen → H+ + H2O + R-carboxy ibuprofen  (cytosol)
   Genes: cyp-33C4 or cyp-33D1 or cyp-33D3
   Evidence: PMID 9515184, 12296989, 9296349

113. release of R-carboxy ibuprofen into hepatic vein
   R-carboxy ibuprofen [cytosol] ⇌ R-carboxy ibuprofen [extracellular]
   Evidence: PMID 9515184

114. uptake of Losartan-E3174 into hepatocytes via diffusion
   Losartan-E3174/ losartan-M6 [extracellular] ⇌ Losartan-E3174/ losartan-M6 [cytosol]
   Evidence: PMID 16029066

115. uptake of Losartan-E3174 into hepatocytes
   chloride [cytosol] + Losartan-E3174/ losartan-M6 [extracellular] ⇌ chloride [extracellular] + Losartan-E3174/ losartan-M6 [cytosol]
   Evidence: PMID 12024214

116. uptake of Losartan-N2-glucuronide / Losartan-M7 into hepatocytes
   chloride [cytosol] + Losartan-N2-glucuronide / Losartan-M7 [extracellular] ⇌ chloride [extracellular] + Losartan-N2-glucuronide / Losartan-M7 [cytosol]
   Evidence: PMID 12024214

117. uptake of losartan via antiport into enterocytes
   chloride [cytosol] + Losartan [extracellular] ⇌ chloride [extracellular] + Losartan [cytosol]
   Evidence: PMID 12024214

118. efflux of Torasemide-M1 into hepatic vein
   chloride [extracellular] + Torasemide-M1 [cytosol] ⇌ chloride [cytosol] + Torasemide-M1 [extracellular]
   Evidence: PMID 9474471
   Note: https://link.springer.com/chapter/10.1007/978-1-4419-0840-7_2

119. efflux of Torasemide-M3 into hepatic vein
   chloride [extracellular] + Torasemide-M3 [cytosol] ⇌ chloride [cytosol] + Torasemide-M3 [extracellular]
   Evidence: PMID 9474471
   Note: https://link.springer.com/chapter/10.1007/978-1-4419-0840-7_2

120. efflux of Torasemide-M5 into hepatic vein
   chloride [extracellular] + Torasemide-M5 [cytosol] ⇌ chloride [cytosol] + Torasemide-M5 [extracellular]
   Evidence: PMID 9474471
   Note: https://link.springer.com/chapter/10.1007/978-1-4419-0840-7_2

121. efflux of Torasemide into hepatic vein
   chloride [extracellular] + Torasemide [cytosol] ⇌ chloride [cytosol] + Torasemide [extracellular]
   Evidence: PMID 9474471
   Note: https://link.springer.com/chapter/10.1007/978-1-4419-0840-7_2

122. uptake of torasemide into enterocytes via antiport
   HCO3- [cytosol] + Torasemide [extracellular] ⇌ HCO3- [extracellular] + Torasemide [cytosol]
   Note: https://link.springer.com/chapter/10.1007/978-1-4419-0840-7_2

123. uptake of 2-hydroxy-atorvastatin-acid into hepatocytes
   HCO3- [cytosol] + 2-hydroxy-atorvastatin-acid / ortho-hydroxy-atorvastatin acid [extracellular] ⇌ HCO3- [extracellular] + 2-hydroxy-atorvastatin-acid / ortho-hydroxy-atorvastatin acid [cytosol]
   Genes: F21G4.1
   Note: https://link.springer.com/chapter/10.1007/978-1-4419-0840-7_2

124. uptake of 2-hydroxy-atorvastatin-lactone into hepatocytes
   HCO3- [cytosol] + 2-hydroxy-atorvastatin-lactone / ortho-hydroxy-atorvastatin lactone [extracellular] ⇌ HCO3- [extracellular] + 2-hydroxy-atorvastatin-lactone / ortho-hydroxy-atorvastatin lactone [cytosol]
   Genes: F21G4.1
   Note: https://link.springer.com/chapter/10.1007/978-1-4419-0840-7_2

125. uptake of 3-alpha-5-beta-dihydroxy pravastatin by hepatocytes
   HCO3- [cytosol] + 3'-alpha,5'beta-dihydroxy-pravastatin / 3'-alpha5'beta6'beta-trihydroxy pravastatin [extracellular] ⇌ HCO3- [extracellular] + 3'-alpha,5'beta-dihydroxy-pravastatin / 3'-alpha5'beta6'beta-trihydroxy pravastatin [cytosol]
   Genes: F21G4.1
   Evidence: PMID 17177112

126. uptake of 3-hydroxy pravastatin by hepatocytes
   HCO3- [cytosol] + 3'-S-hydroxy-pravastatin [extracellular] ⇌ HCO3- [extracellular] + 3'-S-hydroxy-pravastatin [cytosol]
   Genes: F21G4.1
   Evidence: PMID 17177112

127. uptake of 3-alpha-iso-pravastatin by hepatocytes
   HCO3- [cytosol] + 3-alpha-iso-pravastatin [extracellular] ⇌ HCO3- [extracellular] + 3-alpha-iso-pravastatin [cytosol]
   Genes: F21G4.1
   Evidence: PMID 17177112

128. uptake of 4-hydroxy-atorvastatin-acid into hepatocytes
   HCO3- [cytosol] + 4-hydroxy-atorvastatin-acid / para-hydroxy-atorvastatin acid [extracellular] ⇌ HCO3- [extracellular] + 4-hydroxy-atorvastatin-acid / para-hydroxy-atorvastatin acid [cytosol]
   Genes: F21G4.1
   Note: https://link.springer.com/chapter/10.1007/978-1-4419-0840-7_2

129. uptake of 4-hydroxy-atorvastatin-lactone into hepatocytes
   HCO3- [cytosol] + 4-hydroxy-atorvastatin-lactone / para-hydroxy-atorvastatin lactone [extracellular] ⇌ HCO3- [extracellular] + 4-hydroxy-atorvastatin-lactone / para-hydroxy-atorvastatin lactone [cytosol]
   Genes: F21G4.1
   Note: https://link.springer.com/chapter/10.1007/978-1-4419-0840-7_2

130. uptake of 6-epi-pravastatin by hepatocytes
   HCO3- [cytosol] + 6-epipravastatin [extracellular] ⇌ HCO3- [extracellular] + 6-epipravastatin [cytosol]
   Genes: F21G4.1
   Evidence: PMID 17177112

131. uptake of atorvastatin by enterocytes
   HCO3- [cytosol] + atorvastatin-acid [extracellular] ⇌ HCO3- [extracellular] + atorvastatin-acid [cytosol]
   Genes: F21G4.1
   Note: https://link.springer.com/chapter/10.1007/978-1-4419-0840-7_2

132. uptake of atorvastatin-lactone into hepatocytes
   HCO3- [cytosol] + atorvastatin-lactone [extracellular] ⇌ HCO3- [extracellular] + atorvastatin-lactone [cytosol]
   Genes: F21G4.1
   Note: https://link.springer.com/chapter/10.1007/978-1-4419-0840-7_2

133. cerivastatin uptake by hepatocytes
   HCO3- [cytosol] + cerivastatin [extracellular] ⇌ HCO3- [extracellular] + cerivastatin [cytosol]
   Genes: F21G4.1
   Note: https://link.springer.com/chapter/10.1007/978-1-4419-0840-7_2

134. uptake of fluvastatin by enterocytes
   HCO3- [cytosol] + fluvastatin [extracellular] ⇌ HCO3- [extracellular] + fluvastatin [cytosol]
   Genes: F21G4.1
   Note: https://link.springer.com/chapter/10.1007/978-1-4419-0840-7_2

135. uptake of pitavastatin by enterocytes
   HCO3- [cytosol] + pitavastatin [extracellular] ⇌ HCO3- [extracellular] + pitavastatin [cytosol]
   Genes: F21G4.1
   Note: https://link.springer.com/chapter/10.1007/978-1-4419-0840-7_2

136. uptake of pravastatin by enterocytes
   HCO3- [cytosol] + pravastatin [extracellular] ⇌ HCO3- [extracellular] + pravastatin [cytosol]
   Genes: F21G4.1
   Evidence: PMID 12724351
   Note: https://link.springer.com/chapter/10.1007/978-1-4419-0840-7_2

137. uptake of rosuvastatin by enterocytes
   HCO3- [cytosol] + rosuvastatin [extracellular] ⇌ HCO3- [extracellular] + rosuvastatin [cytosol]
   Genes: F21G4.1
   Note: https://link.springer.com/chapter/10.1007/978-1-4419-0840-7_2

138. uptake of simvastatin by hepatocytes
   HCO3- [cytosol] + simvastatin lactone form [extracellular] ⇌ HCO3- [extracellular] + simvastatin lactone form [cytosol]
   Genes: F21G4.1
   Evidence: PMID 21245207, 19785645, 21942630
   Note: https://link.springer.com/chapter/10.1007/978-1-4419-0840-7_2

139. efflux of simvastatin by P-gp from the enterocytes into lumen, EC 7.6.2.2
   ATP [cytosol] + H2O [cytosol] + simvastatin lactone form [cytosol] → ADP [cytosol] + H+ [cytosol] + Pi [cytosol] + simvastatin lactone form [extracellular]
   Genes: pgp-1 or pgp-9
   Evidence: PMID 15616150

140. uptake of simvastatin by enterocytes
   simvastatin lactone form [extracellular] ⇌ simvastatin lactone form [cytosol]
   Evidence: PMID 16714062

141. conversion of simvastatin pro-drug to active form, EC 3.1.1.2
   H2O + simvastatin lactone form → H+ + simvastatin dihydroxy acid form  (cytosol)
   Genes: poml-4
   Evidence: PMID 1976071, 9321523, 1971563, 11950779

142. efflux of simvastatin dihydroxy acid form into bile
   ATP [cytosol] + H2O [cytosol] + simvastatin dihydroxy acid form [cytosol] → ADP [cytosol] + H+ [cytosol] + Pi [cytosol] + simvastatin dihydroxy acid form [extracellular]
   Genes: pgp-1 or pgp-9
   Evidence: PMID 19482594, 16321621, 15497697
   Note: ISBN:9780071769396

143. efflux of simvastatin dihydroxy acid form into hepatic vein
   simvastatin dihydroxy acid form [cytosol] ⇌ simvastatin dihydroxy acid form [extracellular]
   Evidence: PMID 1971563

144. conversion of open acid form to lactone form of simvastatin
   ATP + simvastatin dihydroxy acid form → AMP + PPi + simvastatin lactone form  (cytosol)
   Evidence: PMID 11950779

145. SMVitr
   simvastatin lactone form [cytosol] ⇌ simvastatin lactone form [endoplasmic reticulum]

146. formation of 3,5-dihydrodoil simvastatin, EC 1.14.13.-, 1.14.14.1
   H+ + NADPH + O2 + simvastatin lactone form → NADP+ + 3',5'-dihydrodiol-simvastatin-lactone form  (endoplasmic reticulum)
   Genes: cyp-33A1 or cyp-13A1 or cyp-13A10 or cyp-13A11 or cyp-13A2 or cyp-13A3 or cyp-13A4 or cyp-13A5 or cyp-13A6 or cyp-13A7 or cyp-13A8 or cyp-33B1 or cyp-33C1 or cyp-33C11 or cyp-33C2 or cyp-33C3 or cyp-33C4 or cyp-33C5 or cyp-33C6 or cyp-33C7 or cyp-33C8 or cyp-33C9 or cyp-33D1 or cyp-33D3
   Evidence: PMID 9321523